A KEGG organism pathway
Organism: Corynebacterium uterequi (Prokaryotes > Bacteria > Actinomycetota > Corynebacterium)
Derived from the reference map by orthology, which does not show that the pathway is active here.

Reaction sequence 1:
1) beta-D-Glucose 6-phosphate => D-Glucono-1,5-lactone 6-phosphate. beta-D-Glucose 6-phosphate + NADP+ <=> D-Glucono-1,5-lactone 6-phosphate + NADPH + H+ (R02736, EC 1.1.1.363, 1.1.1.49). Catalysed by glucose-6-phosphate 1-dehydrogenase: zwf (CUTER_05810). Alternatively: beta-D-Glucose 6-phosphate + NAD+ <=> D-Glucono-1,5-lactone 6-phosphate + NADH + H+ (R10907, EC 1.1.1.363). Catalysed by glucose-6-phosphate 1-dehydrogenase: zwf.
2) D-Glucono-1,5-lactone 6-phosphate => 6-Phospho-D-gluconate. D-Glucono-1,5-lactone 6-phosphate + H2O <=> 6-Phospho-D-gluconate (R02035, EC 3.1.1.31). Catalysed by 6-phosphogluconolactonase: pgl (CUTER_05820).
3) 6-Phospho-D-gluconate => D-Ribulose 5-phosphate. 6-Phospho-D-gluconate + NADP+ <=> D-Ribulose 5-phosphate + CO2 + NADPH + H+ (R01528, EC 1.1.1.44). Catalysed by 6-phosphogluconate dehydrogenase: gnd (CUTER_05315). Alternatively: 6-Phospho-D-gluconate + NAD+ <=> D-Ribulose 5-phosphate + CO2 + NADH + H+ (R10221, EC 1.1.1.343). Catalysed by 6-phosphogluconate dehydrogenase: gnd.
4) D-Ribulose 5-phosphate <=> D-Xylulose 5-phosphate (R01529, EC 5.1.3.1). Catalysed by ribulose-phosphate 3-epimerase: rpe (CUTER_05890).
5) From the product of step 3: D-Ribulose 5-phosphate <=> D-Ribose 5-phosphate. D-Ribose 5-phosphate <=> D-Ribulose 5-phosphate (R01056, EC 5.3.1.6). Catalysed by ribose 5-phosphate isomerase B: rpiB (CUTER_08445).
6) D-Ribose 5-phosphate + D-Xylulose 5-phosphate <=> Sedoheptulose 7-phosphate + D-Glyceraldehyde 3-phosphate. Sedoheptulose 7-phosphate + D-Glyceraldehyde 3-phosphate <=> D-Ribose 5-phosphate + D-Xylulose 5-phosphate (R01641, EC 2.2.1.1). Catalysed by transketolase: tkt (CUTER_05800).
7) Sedoheptulose 7-phosphate + D-Glyceraldehyde 3-phosphate <=> D-Erythrose 4-phosphate + D-Fructose 6-phosphate (R08575, EC 2.2.1.2). Catalysed by transaldolase: tal (CUTER_05805).
8) D-Erythrose 4-phosphate + D-Xylulose 5-phosphate <=> D-Fructose 6-phosphate + D-Glyceraldehyde 3-phosphate. D-Fructose 6-phosphate + D-Glyceraldehyde 3-phosphate <=> D-Erythrose 4-phosphate + D-Xylulose 5-phosphate (R01067, EC 2.2.1.1). Catalysed by transketolase: tkt.
9) D-Fructose 6-phosphate <=> alpha-D-Glucose 6-phosphate. alpha-D-Glucose 6-phosphate <=> D-Fructose 6-phosphate (R13199, EC 5.3.1.9). Catalysed by glucose-6-phosphate isomerase: pgi (CUTER_03350).
10) alpha-D-Glucose 6-phosphate <=> beta-D-Glucose 6-phosphate (R02739, EC 5.3.1.9). Catalysed by glucose-6-phosphate isomerase: pgi.

Reaction sequence 2 (genes listed for only part of it):
1) D-Ribulose 5-phosphate + Formaldehyde <=> D-arabino-Hex-3-ulose 6-phosphate. Reaction R05338. No gene is listed for this step.
2) D-arabino-Hex-3-ulose 6-phosphate <=> D-Fructose 6-phosphate. Reaction R05339. No gene is listed for this step.
3) D-Fructose 6-phosphate => D-Fructose 1,6-bisphosphate. ATP + D-Fructose 6-phosphate <=> ADP + D-Fructose 1,6-bisphosphate (R00756, EC 2.7.1.11). Catalysed by ATP-dependent phosphofructokinase / diphosphate-dependent phosphofructokinase: pfkA (CUTER_04635).
4) D-Fructose 1,6-bisphosphate <=> D-Glyceraldehyde 3-phosphate. D-Fructose 1,6-bisphosphate <=> Glycerone phosphate + D-Glyceraldehyde 3-phosphate (R01068, EC 4.1.2.13). Catalysed by fructose-bisphosphate aldolase, class II: fba (CUTER_09795).

Further reactions:
D-Ribose 5-phosphate <=> 5-Phospho-alpha-D-ribose 1-diphosphate. ATP + D-Ribose 5-phosphate <=> AMP + 5-Phospho-alpha-D-ribose 1-diphosphate (R01049, EC 2.7.6.1). Catalysed by ribose-phosphate pyrophosphokinase: prs (CUTER_03720).
D-Xylulose 5-phosphate => D-Glyceraldehyde 3-phosphate. D-Xylulose 5-phosphate + Orthophosphate <=> Acetyl phosphate + D-Glyceraldehyde 3-phosphate + H2O (R01621, EC 4.1.2.9). Catalysed by xylulose-5-phosphate/fructose-6-phosphate phosphoketolase: CUTER_09995.
D-Fructose 6-phosphate <=> D-Fructose 1,6-bisphosphate. Diphosphate + D-Fructose 6-phosphate <=> Orthophosphate + D-Fructose 1,6-bisphosphate (R00764, EC 2.7.1.90). Catalysed by ATP-dependent phosphofructokinase / diphosphate-dependent phosphofructokinase: pfkA.
D-Fructose 1,6-bisphosphate => D-Fructose 6-phosphate. D-Fructose 1,6-bisphosphate + H2O <=> D-Fructose 6-phosphate + Orthophosphate (R00762, EC 3.1.3.11). Catalysed by fructose-1,6-bisphosphatase II: glpX (CUTER_03935).
alpha-D-Glucose 6-phosphate <=> beta-D-Fructose 6-phosphate (R02740, EC 5.3.1.9). Catalysed by glucose-6-phosphate isomerase: pgi.
D-Gluconic acid => 6-Phospho-D-gluconate. ATP + D-Gluconic acid <=> ADP + 6-Phospho-D-gluconate (R01737, EC 2.7.1.12). Catalysed by gluconokinase: idnK (CUTER_08770); gluconokinase: CUTER_10975.
D-Ribose <=> D-Ribose 5-phosphate. ATP + D-Ribose <=> ADP + D-Ribose 5-phosphate (R01051, EC 2.7.1.15). Catalysed by ribokinase: CUTER_03880.
alpha-D-Ribose 1-phosphate <=> D-Ribose 5-phosphate (R01057, EC 5.4.2.2). Catalysed by phosphoglucomutase: pgm (CUTER_09030).
2-Deoxy-D-ribose 5-phosphate <=> D-Glyceraldehyde 3-phosphate. 2-Deoxy-D-ribose 5-phosphate <=> D-Glyceraldehyde 3-phosphate + Acetaldehyde (R01066, EC 4.1.2.4). Catalysed by deoxyribose-phosphate aldolase: deoC (CUTER_06950).
Deoxyribose <=> 2-Deoxy-D-ribose 5-phosphate. 2-Deoxy-D-ribose 5-phosphate + ADP <=> Deoxyribose + ATP (R02750, EC 2.7.1.15). Catalysed by ribokinase: CUTER_03880.

Compounds on the reference map, across all species:
Pyruvate; D-Glucose; D-Fructose 6-phosphate; D-Ribose 5-phosphate; D-Glyceraldehyde 3-phosphate; 5-Phospho-alpha-D-ribose 1-diphosphate; D-Ribose; 3-Phospho-D-glycerate; D-Glucono-1,5-lactone; D-Ribulose 5-phosphate; 2-Dehydro-3-deoxy-D-gluconate; beta-D-Glucose; D-Xylulose 5-phosphate; D-Gluconic acid; D-Glycerate; D-Erythrose 4-phosphate; 6-Phospho-D-gluconate; D-Fructose 1,6-bisphosphate; D-Glyceraldehyde; alpha-D-Ribose 1-phosphate; 2-Phospho-D-glycerate; alpha-D-Glucose 6-phosphate; 2-Deoxy-D-ribose 1-phosphate; 2-Deoxy-D-ribose 5-phosphate; D-Ribose 1,5-bisphosphate; beta-D-Glucose 6-phosphate; D-Ribulose 1,5-bisphosphate; 6-Phospho-2-dehydro-D-gluconate; D-Glucono-1,5-lactone 6-phosphate; Deoxyribose; Sedoheptulose; 2-Amino-2-deoxy-D-gluconate; 2-Dehydro-3-deoxy-6-phospho-D-gluconate; Sedoheptulose 7-phosphate; D-arabino-Hex-3-ulose 6-phosphate; 2-Keto-D-gluconic acid; D-Glucosaminate-6-phosphate

The pathway described above: Pentose phosphate pathway - Corynebacterium uterequi
KEGG pathway cut00030
Class: Metabolism > Carbohydrate metabolism

The pentose phosphate pathway is a process of glucose turnover that produces NADPH as reducing equivalents and pentoses as essential parts of nucleotides. There are two different phases in the pathway. One is irreversible oxidative phase in which glucose-6P is converted to ribulose-5P by oxidative decarboxylation, and NADPH is generated. The other is reversible non-oxidative phase in which phosphorylated sugars are interconverted to generate xylulose-5P, ribulose-5P, and ribose-5P. Phosphoribosyl pyrophosphate (PRPP) formed from ribose-5P is an activated compound used in the biosynthesis of histidine and purine/pyrimidine nucleotides. This pathway map also shows the Entner-Doudoroff pathway where 6-P-gluconate is dehydrated and then cleaved into pyruvate and glyceraldehyde-3P.

Modules complete in this genome:
Pentose phosphate pathway (Pentose phosphate cycle) (M00004)
PRPP biosynthesis, ribose-5P => PRPP (M00005)
Pentose phosphate pathway, oxidative phase, glucose-6P => ribulose-5P (M00006)
Pentose phosphate pathway, non-oxidative phase, fructose-6P => ribose-5P (M00007)

Related pathways:
Glycolysis / Gluconeogenesis; Pentose and glucuronate interconversions; Galactose metabolism; Purine metabolism; Pyrimidine metabolism; Histidine metabolism; Glyoxylate and dicarboxylate metabolism; Vitamin B6 metabolism
